Peptidoglycan biosynthesis - Hyphomicrobium denitrificans ATCC 51888
KEGG pathway hdn00550
Organism: Hyphomicrobium denitrificans ATCC 51888 (Prokaryotes > Bacteria > Alphaproteobacteria > Hyphomicrobium)
Derived from the reference map by orthology, which does not show that the pathway is active here.
Class: Metabolism > Glycan biosynthesis and metabolism

## Reactions
  UDP-N-acetyl-alpha-D-glucosamine => UDP-N-acetyl-3-(1-carboxyvinyl)-D-glucosamine. Phosphoenolpyruvate + UDP-N-acetyl-alpha-D-glucosamine <=> UDP-N-acetyl-3-(1-carboxyvinyl)-D-glucosamine + Orthophosphate (R00660, EC 2.5.1.7). Catalysed by UDP-N-acetylglucosamine 1-carboxyvinyltransferase: Hden_2715.
  UDP-N-acetyl-3-(1-carboxyvinyl)-D-glucosamine => UDP-N-acetylmuramate. UDP-N-acetylmuramate + NAD+ <=> UDP-N-acetyl-3-(1-carboxyvinyl)-D-glucosamine + NADH + H+ (R03191, EC 1.3.1.98). Catalysed by UDP-N-acetylmuramate dehydrogenase: Hden_0245.
  UDP-N-acetylmuramate => UDP-N-acetylmuramoyl-L-alanine. ATP + UDP-N-acetylmuramate + L-Alanine <=> ADP + Orthophosphate + UDP-N-acetylmuramoyl-L-alanine (R03193, EC 6.3.2.8). Catalysed by UDP-N-acetylmuramate--alanine ligase: Hden_0244.
  UDP-N-acetylmuramoyl-L-alanine => UDP-N-acetylmuramoyl-L-alanyl-D-glutamate. ATP + UDP-N-acetylmuramoyl-L-alanine + D-Glutamate <=> ADP + Orthophosphate + UDP-N-acetylmuramoyl-L-alanyl-D-glutamate (R02783, EC 6.3.2.9). Catalysed by UDP-N-acetylmuramoylalanine--D-glutamate ligase: Hden_0241.
  UDP-N-acetylmuramoyl-L-alanyl-gamma-D-glutamyl-L-lysine + D-Alanyl-D-alanine => UDPMurNAc(oyl-L-Ala-D-gamma-Glu-L-Lys-D-Ala-D-Ala). ATP + UDP-N-acetylmuramoyl-L-alanyl-gamma-D-glutamyl-L-lysine + D-Alanyl-D-alanine <=> ADP + Orthophosphate + UDPMurNAc(oyl-L-Ala-D-gamma-Glu-L-Lys-D-Ala-D-Ala) (R04573, EC 6.3.2.10). Catalysed by UDP-N-acetylmuramoyl-tripeptide--D-alanyl-D-alanine ligase: Hden_0239, Hden_2166.
  UDPMurNAc(oyl-L-Ala-D-gamma-Glu-L-Lys-D-Ala-D-Ala) + di-trans,poly-cis-Undecaprenyl phosphate => MurAc(oyl-L-Ala-D-gamma-Glu-L-Lys-D-Ala-D-Ala)-diphospho-undecaprenol. UDPMurNAc(oyl-L-Ala-D-gamma-Glu-L-Lys-D-Ala-D-Ala) + di-trans,poly-cis-Undecaprenyl phosphate <=> UMP + MurAc(oyl-L-Ala-D-gamma-Glu-L-Lys-D-Ala-D-Ala)-diphospho-undecaprenol (R05629, EC 2.7.8.13). Catalysed by phospho-N-acetylmuramoyl-pentapeptide-transferase: Hden_0240.
  MurAc(oyl-L-Ala-D-gamma-Glu-L-Lys-D-Ala-D-Ala)-diphospho-undecaprenol => Undecaprenyl-diphospho-N-acetylmuramoyl-(N-acetylglucosamine)-L-alanyl-gamma-D-glutamyl-L-lysyl-D-alanyl-D-alanine. MurAc(oyl-L-Ala-D-gamma-Glu-L-Lys-D-Ala-D-Ala)-diphospho-undecaprenol + UDP-N-acetyl-alpha-D-glucosamine <=> Undecaprenyl-diphospho-N-acetylmuramoyl-(N-acetylglucosamine)-L-alanyl-gamma-D-glutamyl-L-lysyl-D-alanyl-D-alanine + UDP (R05662, EC 2.4.1.227). Catalysed by UDP-N-acetylglucosamine--N-acetylmuramyl-(pentapeptide) pyrophosphoryl-undecaprenol N-acetylglucosamine transferase: Hden_0243.
  UDP-N-acetylmuramoyl-L-alanyl-D-glutamate => UDP-N-acetylmuramoyl-L-alanyl-gamma-D-glutamyl-meso-2,6-diaminopimelate. ATP + UDP-N-acetylmuramoyl-L-alanyl-D-glutamate + meso-2,6-Diaminoheptanedioate <=> ADP + Orthophosphate + UDP-N-acetylmuramoyl-L-alanyl-gamma-D-glutamyl-meso-2,6-diaminopimelate (R02788, EC 6.3.2.13). Catalysed by UDP-N-acetylmuramoyl-L-alanyl-D-glutamate--2,6-diaminopimelate ligase: Hden_0238.
  UDP-N-acetylmuramoyl-L-alanyl-gamma-D-glutamyl-meso-2,6-diaminopimelate + D-Alanyl-D-alanine => UDP-N-acetylmuramoyl-L-alanyl-D-glutamyl-6-carboxy-L-lysyl-D-alanyl-D-alanine. ATP + UDP-N-acetylmuramoyl-L-alanyl-gamma-D-glutamyl-meso-2,6-diaminopimelate + D-Alanyl-D-alanine <=> ADP + Orthophosphate + UDP-N-acetylmuramoyl-L-alanyl-D-glutamyl-6-carboxy-L-lysyl-D-alanyl-D-alanine (R04617, EC 6.3.2.10). Catalysed by UDP-N-acetylmuramoyl-tripeptide--D-alanyl-D-alanine ligase: Hden_0239, Hden_2166.
  UDP-N-acetylmuramoyl-L-alanyl-D-glutamyl-6-carboxy-L-lysyl-D-alanyl-D-alanine + di-trans,poly-cis-Undecaprenyl phosphate => Undecaprenyl-diphospho-N-acetylmuramoyl-L-alanyl-D-glutamyl-meso-2,6-diaminopimeloyl-D-alanyl-D-alanine. UDP-N-acetylmuramoyl-L-alanyl-D-glutamyl-6-carboxy-L-lysyl-D-alanyl-D-alanine + di-trans,poly-cis-Undecaprenyl phosphate <=> UMP + Undecaprenyl-diphospho-N-acetylmuramoyl-L-alanyl-D-glutamyl-meso-2,6-diaminopimeloyl-D-alanyl-D-alanine (R05630, EC 2.7.8.13). Catalysed by phospho-N-acetylmuramoyl-pentapeptide-transferase: Hden_0240.
  Undecaprenyl-diphospho-N-acetylmuramoyl-L-alanyl-D-glutamyl-meso-2,6-diaminopimeloyl-D-alanyl-D-alanine => Undecaprenyl-diphospho-N-acetylmuramoyl-(N-acetylglucosamine)-L-alanyl-D-glutamyl-meso-2,6-diaminopimeloyl-D-alanyl-D-alanine. Undecaprenyl-diphospho-N-acetylmuramoyl-L-alanyl-D-glutamyl-meso-2,6-diaminopimeloyl-D-alanyl-D-alanine + UDP-N-acetyl-alpha-D-glucosamine <=> Undecaprenyl-diphospho-N-acetylmuramoyl-(N-acetylglucosamine)-L-alanyl-D-glutamyl-meso-2,6-diaminopimeloyl-D-alanyl-D-alanine + UDP (R05032, EC 2.4.1.227). Catalysed by UDP-N-acetylglucosamine--N-acetylmuramyl-(pentapeptide) pyrophosphoryl-undecaprenol N-acetylglucosamine transferase: Hden_0243.
  UDP-N-acetyl-3-(1-carboxyvinyl)-D-glucosamine => UDP-N-acetylmuramate. UDP-N-acetylmuramate + NADP+ <=> UDP-N-acetyl-3-(1-carboxyvinyl)-D-glucosamine + NADPH + H+ (R03192, EC 1.3.1.98). Catalysed by UDP-N-acetylmuramate dehydrogenase: Hden_0245.
  D-Alanine <=> D-Alanyl-D-alanine. ATP + 2 D-Alanine <=> ADP + Orthophosphate + D-Alanyl-D-alanine (R01150, EC 6.3.2.4). Catalysed by D-alanine-D-alanine ligase: Hden_0246.
  trans,trans-Farnesyl diphosphate => di-trans,poly-cis-Undecaprenyl diphosphate. trans,trans-Farnesyl diphosphate + 8 Isopentenyl diphosphate <=> di-trans,poly-cis-Undecaprenyl diphosphate + 8 Diphosphate (R06447, EC 2.5.1.31). Catalysed by undecaprenyl diphosphate synthase: Hden_1914.
  di-trans,poly-cis-Undecaprenyl diphosphate => di-trans,poly-cis-Undecaprenyl phosphate. di-trans,poly-cis-Undecaprenyl diphosphate + H2O <=> di-trans,poly-cis-Undecaprenyl phosphate + Orthophosphate (R05627, EC 3.6.1.27). Catalysed by undecaprenyl-diphosphatase: Hden_0394.

## Other genes on the map
  Hden_2776: monofunctional biosynthetic peptidoglycan transglycosylase [K03814; EC 2.4.99.28]
  Hden_0009: penicillin-binding protein, 1A family [K05366; EC 2.4.99.28, 3.4.16.4]
  Hden_0047: glycosyl transferase family 51 [K05366; EC 2.4.99.28, 3.4.16.4]
  Hden_0844: penicillin-binding protein, 1A family [K05366; EC 2.4.99.28, 3.4.16.4]
  Hden_1103: penicillin-binding protein, 1A family [K05366; EC 2.4.99.28, 3.4.16.4]
  Hden_0043: penicillin-binding protein 1C [K05367; EC 2.4.99.28]
  Hden_0242: cell cycle protein [K03588; EC 2.4.99.28]
  Hden_0237: Peptidoglycan glycosyltransferase [K03587; EC 3.4.16.4]
  Hden_0614: Serine-type D-Ala-D-Ala carboxypeptidase [K07258; EC 3.4.16.4]
  Hden_1732: Serine-type D-Ala-D-Ala carboxypeptidase [K07258; EC 3.4.16.4]
